Solute transport > carrier-mediated transport > ZIP family > metal cation transporter (ZIP13)
Glycine max, MapMan bin assignment (MapMan store resource 533)

Identifier: 24.2.11.2
Parent bin: Solute transport > carrier-mediated transport > ZIP family

Genes assigned to this bin (2):
- LOC100796321 (putative zinc transporter At3g08650)
- LOC100800396 (putative zinc transporter At3g08650)
